A KEGG organism pathway
Organism: Dechloromonas aromatica (Prokaryotes > Bacteria > Betaproteobacteria > Dechloromonas)
The steps and any description are KEGG's general ones. This genome's genes are matched to them by orthology.

[Reaction sequence 1]
1. D-Glucose 1-phosphate => dTDP-glucose. dTTP + D-Glucose 1-phosphate <=> Diphosphate + dTDP-glucose (R02328, EC 2.7.7.24). Catalysed by glucose-1-phosphate thymidylyltransferase: Daro_1238.
2. dTDP-glucose => dTDP-4-oxo-6-deoxy-D-glucose. dTDP-glucose <=> dTDP-4-oxo-6-deoxy-D-glucose + H2O (R06513, EC 4.2.1.46). Catalysed by dTDP-glucose 4,6-dehydratase: Daro_1237.
3. dTDP-4-oxo-6-deoxy-D-glucose <=> dTDP-4-dehydro-beta-L-rhamnose (R06514, EC 5.1.3.13). Catalysed by dTDP-4-dehydrorhamnose 3,5-epimerase: Daro_1239, Daro_1258.
4. dTDP-4-dehydro-beta-L-rhamnose => dTDP-L-rhamnose. dTDP-L-rhamnose + NADP+ <=> dTDP-4-dehydro-beta-L-rhamnose + NADPH + H+ (R02777, EC 1.1.1.133). Catalysed by dTDP-4-dehydrorhamnose reductase: Daro_1263, Daro_1741.

[Further reactions]
D-Glucose 1-phosphate <=> D-Glucose 6-phosphate (R08639, EC 5.4.2.2). Catalysed by phosphoglucomutase: Daro_1444; phosphomannomutase / phosphoglucomutase: Daro_3299.
1D-myo-Inositol 3-phosphate => myo-Inositol. 1D-myo-Inositol 3-phosphate + H2O <=> myo-Inositol + Orthophosphate (R01187, EC 3.1.3.25). Catalysed by myo-inositol-1(or 4)-monophosphatase: Daro_1681.
D-Glucose => D-Glucose 6-phosphate. ATP + D-Glucose <=> ADP + D-Glucose 6-phosphate (R00299, EC 2.7.1.2). Catalysed by glucokinase: Daro_0592.

Name of this pathway: Streptomycin biosynthesis - Dechloromonas aromatica
KEGG pathway dar00521
Class: Metabolism > Biosynthesis of other secondary metabolites

[Modules complete in this genome]
dTDP-L-Rha biosynthesis, Glc-1P => dTDP-L-Rha (M00793)
